Organism: Segatella oulorum F0390. Proteins placed by automatic annotation (unreviewed entries).

Member: 7-cyano-7-deazaguanine synthase (EC 6.3.4.20). Genes: queC (HMPREF9431_01054, G1WB53)
  7-carboxy-7-carbaguanine + NH4(+) + 2 ATP = 7-cyano-7-carbaguanine + 2 AMP + 2 diphosphate + 2 H(+) [RHEA:27982]

Pathway: 7-cyano-7-deazaguanine biosynthesis (purine metabolism) in Segatella oulorum F0390.
